# RNA biosynthesis > RNA polymerase III-dependent transcription > TFIIIc transcription factor complex > component TFC4/Tau131

Organism: Cucumis sativus L.
Source: MapMan bin assignment (PLAZA 5.0)

Genes assigned to this bin (1):
- CsaV3_3G043790

Identifier: 15.4.4.4
Parent bin: RNA biosynthesis > RNA polymerase III-dependent transcription > TFIIIc transcription factor complex
